D-Alanine Metabolism (SMP0644040)

Organism: Acinetobacter johnsonii SH046
Category: Metabolite Pathway / Metabolic
Propagated by homology from SMP0000791

Description
L-Alanine is an essential component of both proteins and Peptidoglycan. Peptidoglycan also contain about three molecules of D-alanine for every L-alanine, comprising of only about 10% of the total alanine synthesized flowing into peptidoglycan. (More info can be found at L-alanine metabolism pathway: PW000788 or SMP0000810) In this pathway, D-amino acid dehydrogenase degrades D-alanine to form pyruvate, pyruvate then serving as a source of carbon for central metabolism. D-alanine can be formed by either biosynthetic alanine racemase or catabolic alanine racemase. D-alanine is required for forming cell wall peptidoglycan (murein). D-alanine is metabolized by ATP driven D-alanine ligase A and B resulting in D-alanyl-D-alanine. This product is incorporated into peptidoglycan biosynthesis.

Proteins
D-alanine--D-alanine ligase; Oxidoreductase; Pyruvate dehydrogenase

Genes in the diagram
alr, HMPREF0016_00010

Compounds and other labels in the diagram
1,6-Anhydrous-N-Acetylmuramyl-tetrapeptide; 1,6-Anhydrous-N-Acetylmuramyl-tripeptide; Adenosine diphosphate; Adenosine triphosphate; Ammonium; an electron-transfer quinone; Aspartate; D-Alanine; D-Alanyl-D-alanine; Electron; electron-transfer quinol; FAD; L-Alanine;  L-Glutamate; Ornithine; Phosphate; Pyruvic acid; quinol; Quinone; ubiquinone; Water